Flavobacterium sp. CECT 9288

Carbohydrate-active enzymes of this genome, by CAZy family (locus or protein name [GenBank protein]).
Taxonomy ID: 2845819
Lineage: cellular organisms; Bacteria; Pseudomonadati; FCB group; Bacteroidota/Chlorobiota group; Bacteroidota; Flavobacteriia; Flavobacteriales; Flavobacteriaceae; Flavobacterium; unclassified Flavobacterium
Glycoside Hydrolases (GH) in 32 proteins; GlycosylTransferases (GT) in 68 proteins; Polysaccharide Lyases (PL) in 1 proteins; Carbohydrate Esterases (CE) in 4 proteins; Carbohydrate-Binding Modules (CBM) in 9 proteins

GH2
  FVB9288_03386 [CAH0337615.1]
GH3
  FVB9288_00896 [CAH0335262.1]
  FVB9288_01525 (NagZ) [CAH0335864.1]
GH5
  FVB9288_00113 [CAH0334527.1]
GH8
  FVB9288_02355 (CelccC) [CAH0336646.1]
GH13
  FVB9288_01949 (GlgE) [CAH0336264.1]
  FVB9288_02461 (AmyS) [CAH0336748.1]
  FVB9288_00171 (MalS) [CAH0334580.1]
  FVB9288_00172 [CAH0334581.1]
GH13+CBM26+CBM26
  FVB9288_01479 [CAH0335820.1]
GH16
  FVB9288_00897 (BglA) [CAH0335263.1]
GH19
  FVB9288_01774 [CAH0336100.1]
GH20
  FVB9288_01074 [CAH0335431.1]
GH23+CBM50+CBM50+CBM50+CBM50
  FVB9288_03245 [CAH0337482.1]
GH25
  FVB9288_00535 [CAH0334920.1]
GH28
  FVB9288_01182 [CAH0335535.1]
  FVB9288_01188 [CAH0335541.1]
GH31
  FVB9288_01613 [CAH0335948.1]
GH53
  FVB9288_03385 (Ganb_2) [CAH0337614.1]
  FVB9288_03384 (Ganb_1) [CAH0337613.1]
GH65
  FVB9288_00173 (MalP) [CAH0334582.1]
GH73+CBM50
  FVB9288_02506 [CAH0336786.1]
GH97
  FVB9288_01213 (Susb_1) [CAH0335565.1]
  FVB9288_03116 (Susb_2) [CAH0337360.1]
GH105
  FVB9288_01186 (YteR) [CAH0335539.1]
GH130
  FVB9288_01556 [CAH0335893.1]
GHnc
  FVB9288_01761 [CAH0336087.1]
  FVB9288_02745 [CAH0337009.1]
  FVB9288_02700 [CAH0336965.1]
GT1
  FVB9288_00392 [CAH0334785.1]
GT2
  FVB9288_00732 [CAH0335111.1]
  FVB9288_00116 (Arnc_1) [CAH0334530.1]
  FVB9288_01400 [CAH0335746.1]
  FVB9288_00523 [CAH0334908.1]
  FVB9288_03181 (TuaG) [CAH0337421.1]
  FVB9288_02059 [CAH0336367.1]
  FVB9288_00526 [CAH0334911.1]
  FVB9288_01167 [CAH0335520.1]
  FVB9288_00524 [CAH0334909.1]
  FVB9288_01260 [CAH0335612.1]
  FVB9288_00503 [CAH0334888.1]
  FVB9288_00501 [CAH0334886.1]
  FVB9288_00473 [CAH0334865.1]
  FVB9288_00504 (HyaD) [CAH0334889.1]
  FVB9288_00466 [CAH0334858.1]
  FVB9288_01981 [CAH0336295.1]
  FVB9288_00502 [CAH0334887.1]
  FVB9288_01979 (Kfoc_2) [CAH0336293.1]
  FVB9288_00509 [CAH0334894.1]
  FVB9288_02861 (Ppm1) [CAH0337117.1]
  FVB9288_01168 [CAH0335521.1]
  FVB9288_00499 [CAH0334884.1]
  FVB9288_00363 [CAH0334757.1]
  FVB9288_00096 [CAH0334510.1]
  FVB9288_01977 (Kfoc_1) [CAH0336291.1]
  FVB9288_00510 [CAH0334895.1]
  FVB9288_00512 [CAH0334897.1]
  FVB9288_00728 [CAH0335107.1]
  FVB9288_00470 (Arnc_2) [CAH0334862.1]
  FVB9288_00498 [CAH0334883.1]
  FVB9288_02198 (RgtE) [CAH0336495.1]
  FVB9288_00505 [CAH0334890.1]
GT4
  FVB9288_00627 (Gtfa_1) [CAH0335008.1]
  FVB9288_01557 [CAH0335894.1]
  FVB9288_00469 (Msha_1) [CAH0334861.1]
  FVB9288_00731 (Msha_2) [CAH0335110.1]
  FVB9288_01976 (Gtfa_2) [CAH0336290.1]
  FVB9288_00729 (PglJ) [CAH0335108.1]
  FVB9288_03187 [CAH0337427.1]
  FVB9288_00529 [CAH0334914.1]
  FVB9288_00528 [CAH0334913.1]
  FVB9288_01052 (BshA) [CAH0335411.1]
  FVB9288_00522 (GlgM) [CAH0334907.1]
  FVB9288_03185 [CAH0337425.1]
  FVB9288_01975 (Msha_3) [CAH0336289.1]
GT5
  FVB9288_03357 (Glga_2) (fragment) [CAH0337588.1]
  FVB9288_01616 (Glga_1) [CAH0335951.1]
GT9
  FVB9288_03174 (RfaQ) [CAH0337414.1]
  FVB9288_02455 [CAH0336742.1]
GT19
  FVB9288_00207 (LpxB) [CAH0334615.1]
GT28
  FVB9288_02589 (Murg_1) [CAH0336863.1]
GT30
  FVB9288_02671 (WaaA) [CAH0336940.1]
GT51
  FVB9288_03279 (MrcA) [CAH0337514.1]
  FVB9288_02909 (Mtga_2) [CAH0337163.1]
  FVB9288_02820 (Mtga_1) [CAH0337079.1]
  FVB9288_03342 (Mtga_3) [CAH0337573.1]
GT119
  FVB9288_00212 (MrdB) [CAH0334620.1]
  FVB9288_02590 (FtsW) [CAH0336864.1]
GT121
  FVB9288_01434 [CAH0335778.1]
GTnc
  FVB9288_00328 [CAH0334723.1]
  FVB9288_00506 [CAH0334891.1]
  FVB9288_00525 [CAH0334910.1]
  FVB9288_00623 [CAH0335004.1]
  FVB9288_00112 [CAH0334526.1]
  FVB9288_02849 (Murg_2) [CAH0337105.1]
  FVB9288_00511 [CAH0334896.1]
  FVB9288_00886 [CAH0335252.1]
PL1
  FVB9288_01285 [CAH0335637.1]
CE8
  FVB9288_01187 (PemA) [CAH0335540.1]
CE11
  FVB9288_01518 (LpxC) [CAH0335857.1]
CE12
  FVB9288_01189 (RhgT) [CAH0335542.1]
CE14
  FVB9288_01894 (Bshb1) [CAH0336210.1]
CBM48+GH13
  FVB9288_01614 (Glgb_2) [CAH0335949.1]
CBM50+CBM50+CBM50+CBM50
  FVB9288_02456 [CAH0336743.1]
  FVB9288_01646 [CAH0335975.1]
CBM98+CBM48+GH13
  FVB9288_00180 (Glgb_1) [CAH0334589.1]
CBM103+GH16
  FVB9288_00895 [CAH0335261.1]